One subsystem of AGORA2 Actinomyces europaeus ACS 120 V Col10b, a genome-scale metabolic model of Actinomyces europaeus ACS 120 V Col10b, version 2.01: 6 reactions and 5 genes.

1. N-acetylglutamate synthase, EC 2.3.1.1
   Acetyl-CoA + L-glutamate -> N-acetyl-L-glutamate(2-) + CoA + H+  (cytosol)
   Genes: HMPREF9238_RS08410 or HMPREF9238_RS06925

2. N-acetyl-g-glutamyl-phosphate reductase, EC 1.2.1.38
   2-acetamido-5-oxopentanoate + NADP+ + phosphate <-> N-acetyl-L-gamma-glutamyl phosphate(3-) + H+ + NADPH  (cytosol)
   Genes: HMPREF9238_RS08405

3. L-Glutamate 5-Semialdehyde Dehydratase (Spontaneous)
   L-Glutamate 5-semialdehyde -> 1-Pyrroline-5-carboxylate + H2O + H+  (cytosol)

4. ornithine carbamoyltransferase, EC 2.1.3.3
   Carbamoyl phosphate + Ornithine <-> L-citrulline + H+ + phosphate  (cytosol)
   Genes: HMPREF9238_RS04180

5. Ornithine Decarboxylase, EC 4.1.1.17
   H+ + Ornithine -> CO2 + Putrescine  (cytosol)

6. Spermidine Synthase, EC 2.5.1.16
   S-Adenosylmethioninamine + Putrescine -> 5-Methylthioadenosine + H+ + Spermidine  (cytosol)
   Genes: HMPREF9238_RS01600

Subsystem: Urea cycle